Organism: Rhizoclosmatium globosum. Proteins placed by automatic annotation (unreviewed entries).

Sub-pathway: glycerone phosphate from glycerol (oxidative route)
Step 2 of 2: glycerone kinase (EC 2.7.1.29); triokinase (EC 2.7.1.28). Genes: BCR33DRAFT_698775 (A0A1Y2C5H7)
  dihydroxyacetone + ATP = dihydroxyacetone phosphate + ADP + H(+) [RHEA:15773]
  D-glyceraldehyde + ATP = D-glyceraldehyde 3-phosphate + ADP + H(+) [RHEA:13941]

Pathway: glycerol fermentation (polyol metabolism) in Rhizoclosmatium globosum.
